Glutathione metabolism - Ehrlichia sennetsu
KEGG pathway nse00480
Organism: Ehrlichia sennetsu (Prokaryotes > Bacteria > Alphaproteobacteria > Ehrlichia)
Projected from a reference pathway through KEGG orthologs, so not all of it need apply to this organism.
Class: Metabolism > Metabolism of other amino acids

Glutathione biosynthesis, glutamate => glutathione (module M00118, complete in this genome):
1) L-Glutamate => gamma-L-Glutamyl-L-cysteine. ATP + L-Glutamate + L-Cysteine <=> ADP + Orthophosphate + gamma-L-Glutamyl-L-cysteine (R00894, EC 6.3.2.2). Catalysed by glutamate---cysteine ligase: gshA (NSE_0308).
2) gamma-L-Glutamyl-L-cysteine => Glutathione. ATP + gamma-L-Glutamyl-L-cysteine + Glycine <=> ADP + Orthophosphate + Glutathione (R00497, EC 6.3.2.3). Catalysed by glutathione synthase: gshB (NSE_0186).

Further reactions:
- Cys-Gly => Glycine + L-Cysteine. Cys-Gly + H2O <=> L-Cysteine + Glycine (R00899, EC 3.4.11.1). Catalysed by leucyl aminopeptidase: pepA (NSE_0475).
- R-S-Cysteinylglycine => S-Substituted L-cysteine + Glycine. R-S-Cysteinylglycine + H2O <=> S-Substituted L-cysteine + Glycine (R04951, EC 3.4.11.1). Catalysed by leucyl aminopeptidase: pepA.
- NADP+ => NADPH. Isocitrate + NADP+ <=> 2-Oxoglutarate + CO2 + NADPH + H+ (R00267, EC 1.1.1.42). Catalysed by isocitrate dehydrogenase: NSE_0172.

Modules complete in this genome:
- Glutathione biosynthesis, glutamate => glutathione (M00118)
